EMBL GEMs Janibacter limosus NBRC 16128, a genome-scale metabolic model of Janibacter limosus NBRC 16128: subsystems with one or two reactions
The model file names no subsystems; reactions are grouped by the subsystem or pathway that their identifiers have in BiGG, VMH, KEGG or MetaCyc, so a group may be only a fragment of its pathway.

Benzoate degradation
1. 3-oxoadipyl-CoA thiolase (3OXCOAT), EC 2.3.1.174
   CoA + 3-Oxoadipyl-CoA -> Acetyl-CoA + Succinyl-CoA  (cytosol)
   Genes: WP_068259807.1 or WP_068263210.1 or WP_068265678.1

Aminosugars metabolism
1. Phosphoacetylglucosamine mutase (ACGAMPM), EC 5.4.2.3
   N-Acetyl-D-glucosamine 6-phosphate <-> N-Acetyl-D-glucosamine 1-phosphate  (cytosol)
   Genes: WP_068265919.1

Pyruvate Met
1. Acylphosphatase (2) (ACYP_2), EC 3.6.1.7
   Acetyl phosphate + H2O -> Acetate + H+ + Phosphate  (cytosol)
   Genes: WP_068265629.1

Nucleotides
1. Adenylate kinase (d form) (ADKd)
   DAMP + DATP <-> 2 DADP  (cytosol)
   Genes: WP_068260758.1
2. Sulfate adenylyltransferase (SADT), EC 2.7.7.4
   ATP + H+ + Sulfate -> Adenosine 5'-phosphosulfate + Diphosphate  (cytosol)
   Genes: WP_068259776.1 and WP_068259779.1

Purine synthesis
1. Adenosine kinase (ADNK3)
   Adenosine + GTP -> AMP + GDP + H+  (cytosol)
   Genes: WP_068265543.1
2. Adenosine kinase (ADNK4)
   Adenosine + DGTP -> AMP + DGDP + H+  (cytosol)
   Genes: WP_068265543.1

Thiamine metabolism
1. 4 amino 5 hydroxymethyl 2 methylpyrimidine synthetase (AHMMPS)
   5-amino-1-(5-phospho-D-ribosyl)imidazole + 2 H+ -> 4-Amino-5-hydroxymethyl-2-methylpyrimidine + Glycolaldehyde + Phosphate  (cytosol)
   Genes: WP_068261956.1
2. Thiaminase (TMN), EC 3.5.99.2
   H2O + Thiamin -> 4-Amino-5-hydroxymethyl-2-methylpyrimidine + 4-Methyl-5-(2-hydroxyethyl)-thiazole + H+  (cytosol)

Coenzymes and prosthetic groups
1. 4 amino 5 hydroxymethyl 2 methylpyrimidine synthetase (AHMMPS_1)
   5-amino-1-(5-phospho-D-ribosyl)imidazole + H2O -> 4-Amino-5-hydroxymethyl-2-methylpyrimidine + Glycolaldehyde + 0.5 O2 + Phosphate  (cytosol)
   Genes: WP_068261956.1
2. Biotin synthase (BTS_1), EC 2.8.1.6
   Dethiobiotin + 2 Sulfur -> Biotin + H+ + Hydrogen sulfide  (cytosol)
   Genes: WP_068263960.1

IMP Biosynthesis
1. Phosphoribosylaminoimidazole carboxylase (AIRCr), EC 4.1.1.21
   5-amino-1-(5-phospho-D-ribosyl)imidazole + CO2 <-> 5-amino-1-(5-phospho-D-ribosyl)imidazole-4-carboxylate + H+  (cytosol)
   Genes: (WP_068259107.1 and WP_068264393.1) or (WP_068264391.1 and WP_068264393.1)

Glycerolipid metabolism
1. Alcohol dehydrogenase  glycerol  NADP (ALCD19y), EC 1.1.1.72
   D-Glyceraldehyde + H+ + NADPH -> Glycerol + NADP+  (cytosol)
   Genes: WP_068262651.1
2. D-Glyceraldehyde dehydrogenase (GLYALDDr), EC 1.2.1.3
   D-Glyceraldehyde + H2O + NAD+ -> (R)-Glycerate + 2 H+ + NADH  (cytosol)
   Genes: WP_068259908.1

Ubiquinone Biosynthesis
1. S-adenosylmethione:2-demthylmenaquinone methyltransferase (menaquinone 8) (AMMQT8)
   2-Demethylmenaquinone 8 + S-Adenosyl-L-methionine + H+ -> S-Adenosyl-L-homocysteine + Menaquinol 8  (cytosol)
   Genes: WP_068264194.1

Other Amino Acid Metabolism
1. Choline dehydrogenase (CHOLD), EC 1.1.1.1
   Choline + NAD+ -> Betaine aldehyde + H+ + NADH  (cytosol)
   Genes: WP_068258762.1

Folate biosynthesis
1. Dihydroneopterin aldolase (DHNPA_1)
   Dihydroneopterin -> Glycolaldehyde + 2 Amino 4 hydroxy 6 hydroxymethyl 7 8 dihydropteridine  (cytosol)
   Genes: WP_068263821.1

Riboflavin metabolism
1. GTP cyclohydrolase II (GTPCII)
   GTP + 3 H2O -> Formate + 2 H+ + Diphosphate + 2 5 Diamino 6 hydroxy 4 5 phosphoribosylamino pyrimidine  (cytosol)
   Genes: WP_068262123.1
2. Diaminohydroxyphosphoribosylaminopyrimidine deaminase (DHPPDA)
   H+ + H2O + 2 5 Diamino 6 hydroxy 4 5 phosphoribosylamino pyrimidine -> 5-Amino-6-(5'-phosphoribosylamino)uracil + Ammonium  (cytosol)
   Genes: WP_068262128.1

Tetrahydrobiopterin
1. 6,7-dihydropteridine reductase (DHPR), EC 1.5.1.34
   H+ + NADH + 6,7-Dihydrobiopterin -> NAD+ + Tetrahydrobiopterin  (cytosol)

Fatty acid synthesis
1. Fatty acid biosynthesis (n-C20:0) (FASC200ACP)
   3 H+ + Malonyl-[acyl-carrier protein] + 2 NADPH + Octadecanoyl-ACP (n-C18:0ACP) -> Acyl carrier protein + CO2 + H2O + 2 NADP+ + Eicosanoyl-ACP (n-C20:0)  (cytosol)

Energy Metabolism
1. Formate Dehydrogenase (menaquinone-8) (periplasm) 2 protons (FDH5r2pp), EC 1.2.2.1
   3 H+ [cytosol] + Menaquinone 8 [cytosol] + Formate [periplasm] -> Menaquinol 8 [cytosol] + CO2 [periplasm] + 2 H+ [periplasm]
2. NADH dehydrogenase (NADHDH)
   3 H+ [cytosol] + NADH [cytosol] + Ubiquinone [cytosol] -> NAD+ [cytosol] + 2 H+ [extracellular space] + Ubiquinol [cytosol]
   Genes: WP_068264663.1

Respiratory chain
1. FRDO, EC 1.18.1.2
   NADP+ + Reduced ferredoxin <-> H+ + NADPH + Oxidized ferredoxin  (cytosol)
   Genes: WP_068264231.1 and WP_068264233.1

One carbon pool by folate
1. Glycine cleavage complex (GCCb), EC 2.1.2.10
   5,6,7,8-Tetrahydrofolate + S Aminomethyldihydrolipoylprotein -> 5,10-Methylenetetrahydrofolate + Ammonium + Dihydrolipolprotein  (cytosol)
   Genes: WP_068264094.1

Galactose metabolism
1. Beta-glucuronidase (tryptophanyl) (GLCAASE3)
   H2O + Tryptophanyl-beta-D-glucuronide -> D-Glucuronate + H+ + L-Tryptophan  (cytosol)
2. Glucuronosyltransferase (tryptophanyl) (GLCURT)
   L-Tryptophan + UDP-D-glucuronate <-> UDP + Tryptophanyl-beta-D-glucuronide  (cytosol)

Glyoxylate and dicarboxylate metabolism
1. Glycolate oxidase (GLYCTO1), EC 1.1.3.15
   Glycolate + O2 -> Glyoxylate + Hydrogen peroxide  (cytosol)
   Genes: WP_068265991.1 or WP_068266200.1
2. Glyoxylate oxidase (GLXO1)
   Glyoxylate + H2O + NAD+ -> 2 H+ + NADH + Oxalate  (cytosol)
   Genes: WP_068259908.1

Glyoxylate Metabolism
1. Glycerate kinase (GLYCK), EC 2.7.1.31
   ATP + (R)-Glycerate -> 3-Phospho-D-glycerate + ADP + H+  (cytosol)
   Genes: WP_068265545.1

Calvin cycle/Pentose phosphate pathway
1. Glyoxalase I; Ni-dependent (GLYOX_1), EC 4.4.1.5
   (R)-S-Lactoylglutathione <-> Reduced glutathione + Methylglyoxal  (cytosol)

Glutathione metabolism
1. Glutathione peridoxase (GTHPi), EC 1.11.1.9
   2 Reduced glutathione + Hydrogen peroxide -> Oxidized glutathione + 2 H2O  (cytosol)
   Genes: WP_068263979.1

Butanoate metabolism
1. HCO3 equilibration reaction (HCO3E), EC 4.2.1.1
   CO2 + H2O <-> H+ + Bicarbonate  (cytosol)
   Genes: none (spontaneous)

Terpenoid backbone biosynthesis
1. Hydroxymethylglutaryl-CoA lyase (HMGL), EC 4.1.3.4
   Hydroxymethylglutaryl CoA -> Acetoacetate + Acetyl-CoA  (cytosol)
   Genes: WP_068264359.1

Channel-type facilitator
1. Potassium transport out via proton antiport (Kt3r)
   Potassium [cytosol] + H+ [extracellular space] -> H+ [cytosol] + Potassium [extracellular space]
   Genes: WP_068265783.1 or WP_068265785.1 or WP_068265791.1 or WP_068265829.1
2. Nitrite transport, extracellular (NARK)
   Nitrite [cytosol] -> Nitrite [extracellular space]
   Genes: WP_068258900.1

Anaplerotic Pathway
1. Lactate dehydrogenase (LACD)
   Menaquinol 8 + 2 Pyruvate + Dihydrolipoyl carrier protein LarG <-> 2 D-Lactate + Menaquinone 8 + Lipoyl carrier protein LarG  (cytosol)

Starch and sucrose metabolism
1. Alpha glucosidase (MALT), EC 3.2.1.20
   H2O + Maltose -> 2 D-Glucose  (cytosol)
   Genes: WP_084349466.1

Fructose and mannose metabolism
1. Mannose 1 phosphate guanylyltransferase (MAN1PT), EC 2.7.7.13
   GTP + H+ + D-Mannose 1-phosphate -> GDP-D-mannose + Diphosphate  (cytosol)
   Genes: WP_068258419.1
2. D sorbitol dehydrogenase  D fructose producing (SBTD_D2), EC 1.1.1.15
   NAD+ + D-Sorbitol -> D-Fructose + H+ + NADH  (cytosol)
   Genes: WP_084349256.1

Inositol phosphate metabolism
1. Myo Inositol 1 phosphate synthase (MI1PS), EC 5.5.1.4
   D-Glucose 6-phosphate -> 1D-myo-Inositol 1-phosphate  (cytosol)
   Genes: WP_068266277.1 or WP_084349354.1

1 2 Propanediol Catabolism
1. Methylmalonate-semialdehyde dehydrogenase (propanol) (MMSAD2), EC 1.2.1.87
   CoA + NAD+ + Propanal <-> H+ + NADH + Propanoyl-CoA  (cytosol)
   Genes: WP_068264020.1

Inositol Metabolism
1. Methylmalonate-semialdehyde dehydrogenase (malonic semialdehyde) (MMSAD3), EC 1.2.1.27
   CoA + Malonate semialdehyde + NAD+ -> Acetyl-CoA + CO2 + NADH  (cytosol)
   Genes: WP_068264020.1

Sulfur metabolism
1. MSHAMID
   H2O + Bimane conjugated mycothiol (mtb) -> 1D-myo-inositol 2-deoxy-D-glucopyranoside + Acetyl-cystine-bimane  (cytosol)
   Genes: WP_068262321.1
2. Mycothiol synthase (MSHS)
   Acetyl-CoA + Cys-1D-myo-inositol 2-deoxy-D-glucopyranoside -> CoA + Mycothiol (reduced)  (cytosol)
   Genes: WP_068261223.1

Wood Ljungadhl Pathway
1. 5,10-methylenetetrahydrofolate reductase (Ferredoxin) Electron bifurcating (MTHFR5)
   H+ + 5,10-Methylenetetrahydrofolate + 2 NADH + Ferredoxin (oxidized form 4:2) <-> 5-Methyltetrahydrofolate + 2 NAD+ + Ferredoxin (reduced form 4:2)  (cytosol)

NAD Metabolism
1. Nicotinate-mononucleotide adenylyltransferase (NADS2), EC 6.3.5.1
   ATP + Deamino-NAD+ + L-Glutamine + H2O -> AMP + L-Glutamate + H+ + NAD+ + Diphosphate  (cytosol)
   Genes: WP_068261426.1
2. Nicotinamide ribonucleotide phosphohydrolase (NMNHYD), EC 3.1.3.5
   H2O + NMN -> Phosphate + N Ribosylnicotinamide C11H15N2O5  (cytosol)

Purine metabolism
1. Nucleoside diphosphate kinase  ATPIDP (NDPK9), EC 2.7.4.6
   ATP + IDP -> ADP + ITP  (cytosol)
   Genes: WP_055993944.1

Other
1. Ammomnium proton dissociation (NH3c)
   H+ + Ammonia <-> Ammonium  (cytosol)
   Genes: none (spontaneous)

Biomass and maintenance functions
1. Nucleoside-triphosphatase (ATP) (NTP1), EC 3.6.4.9
   ATP + H2O -> ADP + H+ + Phosphate  (cytosol)
   Genes: WP_068258671.1 or WP_068260035.1 or WP_068265293.1
2. ATP maintenance requirement (ATPM), EC 3.6.1.15, 3.6.1.3, 3.6.1.5
   ATP + H2O -> ADP + H+ + Phosphate  (cytosol)
   Genes: none (spontaneous)

Nitrite metabolism
1. NTRARz
   Nitrate + Reduced thioredoxin -> H2O + Nitrite + Oxidized thioredoxin  (cytosol)
   Genes: WP_068261470.1

Gluconeogenesis
1. Pyruvate dehydrogenase (lipoamide) (PDHa), EC 1.2.4.1
   H+ + Pyruvate + Lipoamide -> CO2 + S-Acetyldihydrolipoamide  (cytosol)
   Genes: WP_068260898.1 or (WP_068266368.1 and WP_084349508.1)
2. Pyruvate dehydrogenase (dihydrolipoamide) reversible (PDHbr), EC 2.3.1.12
   CoA + S-Acetyldihydrolipoamide <-> Acetyl-CoA + Dihydrolipoamide  (cytosol)

Homogentisate Pathway
1. L-Phenylalanine,tetrahydrobiopterin:oxygen oxidoreductase (4-hydroxylating) Phenylalanine, tyrosine and tryptophan biosynthesis EC:1.14.16.1 (PHETHPTOX)
   O2 + L-Phenylalanine + Tetrahydrobiopterin -> H2O + L-Tyrosine + 6,7-Dihydrobiopterin  (cytosol)
   Genes: WP_068263963.1

Respiration
1. Polyphosphate kinase (PPK2r)
   ATP + Diphosphate -> ADP + Inorganic triphosphate  (cytosol)
   Genes: WP_068261219.1 or WP_068264803.1
2. Polyphosphate kinase (PPKr)
   ATP + Phosphate -> ADP + Diphosphate  (cytosol)
   Genes: WP_068264803.1

CoA Biosynthesis
1. 4'-Phosphopantothenate:L-cysteine ligase (PPNCL3), EC 6.3.2.5
   D-4'-Phosphopantothenate + ATP + L-Cysteine -> N-((R)-4-Phosphopantothenoyl)-L-cysteine + AMP + H+ + Diphosphate  (cytosol)
   Genes: WP_068258488.1

Vitamin B6 metabolism
1. Pyridoxine oxidase (PYDXNO), EC 1.4.3.5
   O2 + Pyridoxine -> Hydrogen peroxide + Pyridoxal  (cytosol)
   Genes: WP_068265807.1

Secondary transporters
1. D sorbitol transport in via proton symport (SBTt2)
   H+ [extracellular space] + D-Sorbitol [extracellular space] -> H+ [cytosol] + D-Sorbitol [cytosol]

Cofactor Metabolism
1. SHCHCS
   Isochorismate + Succinic semialdehyde -> 2-Succinyl-6-hydroxy-2,4-cyclohexadiene-1-carboxylate + Pyruvate  (cytosol)
   Genes: WP_084349360.1
2. SHCHF2
   Fe2+ + Sirohydrochlorin 2 -> 2 H+ + Siroheme  (cytosol)
   Genes: WP_068262829.1

Oxidoreduction of electron transfer metabolites
1. Succinyl-coA reductase (NADPH) (SSCOARy), EC 1.2.1.76
   H+ + NADPH + Succinyl-CoA <-> CoA + NADP+ + Succinic semialdehyde  (cytosol)
   Genes: WP_068265587.1

Cofactor and Prosthetic Group Metabolism
1. Hydrogen peroxide reductase (thioredoxin) (THIORDXi), EC 1.11.1.16
   Hydrogen peroxide + Reduced thioredoxin -> 2 H2O + Oxidized thioredoxin  (cytosol)
   Genes: (WP_068259840.1 and WP_068266672.1) or (WP_068266672.1 and WP_084349106.1)

ATP-driven transport
1. L-threonine transport via ABC system (THRabc)
   ATP [cytosol] + H2O [cytosol] + L-Threonine [extracellular space] -> ADP [cytosol] + H+ [cytosol] + Phosphate [cytosol] + L-Threonine [cytosol]
   Genes: WP_068258354.1 and WP_068258360.1 and WP_068258361.1 and WP_068259600.1 and WP_068264562.1

Tryptophan metabolism
1. Tryptophan transaminase (TRPTA), EC 2.6.1.27
   2-Oxoglutarate + L-Tryptophan <-> L-Glutamate + Indolepyruvate  (cytosol)
   Genes: WP_068264915.1